Biotin biosynthesis in Halomonas korlensis

Class: Cofactor biosynthesis. Proteins placed by automatic annotation (unreviewed entries).

Sub-pathway: biotin from 7,8-diaminononanoate
Step 2 of 2: biotin synthase (EC 2.8.1.6). Genes: bioB (SAMN04487955_101447, A0A1I7FFA8)
  (4R,5S)-dethiobiotin + (sulfur carrier)-SH + 2 reduced [2Fe-2S]-[ferredoxin] + 2 S-adenosyl-L-methionine = (sulfur carrier)-H + biotin + 2 5'-deoxyadenosine + 2 L-methionine + 2 oxidized [2Fe-2S]-[ferredoxin] [RHEA:22060]
